Organism: Allium sativum
Source: MapMan bin assignment (PLAZA 5.0)

Genes assigned to this bin (1):
- Asa7G01717

MapMan bin: Cell cycle organisation > mitosis and meiosis > sister chromatid separation > cohesin establishment > cohesin cofactor (WAPL)
Identifier: 13.3.4.3.1
Parent bin: Cell cycle organisation > mitosis and meiosis > sister chromatid separation > cohesin establishment
